Organism: Cenchrus purpureus
Source: MapMan bin assignment (PLAZA 5.0)

Genes assigned to this bin (4):
GWHGAORA004879, GWHGAORA017948, GWHGAORA052494, GWHGAORA054729

MapMan bin: External stimuli response > light > UV-A/blue light > phototropin-mediated photoperception > phototropin signalling factor (PKS)
Identifier: 26.1.2.2.3
Parent bin: External stimuli response > light > UV-A/blue light > phototropin-mediated photoperception
